Gut microbiome atlas model msp_1374: Ubiquinone and other terpenoid-quinone biosynthesis
Organism: unclassified Clostridiales 2 (metagenomic species pangenome msp_1374)
7 reactions.
The model file names no subsystems; reactions are grouped by the subsystem or pathway that their identifiers have in BiGG, VMH, KEGG or MetaCyc, so a group may be only a fragment of its pathway.

reaction | equation | compartment | EC | gene rule | PMID
rxn03395: 2-octaprenyl-6-hydroxyphenol methylase | S-Adenosyl-L-methionine + 2-Octaprenyl-6-hydroxyphenol → S-Adenosyl-homocysteine + H+ + 2-Octaprenyl-6-methoxyphenol | cytosol | 2.1.1.64 | - | -
rxn11946: 3-demethylubiquinone-9 3-o-methyltransferase | S-Adenosyl-L-methionine + 2-Octaprenyl-3-methyl-5-hydroxy-6-methoxy-1,4-benzoquinone ⇌ S-Adenosyl-homocysteine + Ubiquinone-8 | cytosol | 2.1.1.64 | - | -
rxn14029: S-adenosyl-L-methionine:3-polyprenylcatechol 1-O-methyltransferase | S-Adenosyl-L-methionine + 3-Polyprenylcatechol ⇌ S-Adenosyl-homocysteine + 2-Polyprenyl-6-methoxyphenol | cytosol | 2.1.1.- | - | -
rxn03397 | S-Adenosyl-L-methionine + 2-Octaprenyl-6-methoxy-1,4-benzoquinone → S-Adenosyl-homocysteine + H+ + 2-Octaprenyl-3-methyl-6-methoxy-1,4-benzoquinone | cytosol | 2.1.1.- | - | -
rxn04674 | S-Adenosyl-L-methionine + Demethylphylloquinone → S-Adenosyl-homocysteine + H+ + Vitamin K1 | cytosol | 2.1.1.- | - | -
rxn06831: s-adenosylmethione:2-demethylmenaquinol methyltransferase | S-Adenosyl-L-methionine + H+ + 2dmmq7 → S-Adenosyl-homocysteine + mql7 | cytosol | 2.1.1.- | - | -
rxn14263: futalosine ribohydrolase | H2O + Futalosine ⇌ HYXN + Dehypoxanthine futalosine | cytosol | 3.2.2.26 | - | -